A KEGG organism pathway
Organism: Gemella sp. oral taxon 928 (Prokaryotes > Bacteria > Bacilli > Gemella)
Projected from a reference pathway through KEGG orthologs, so not all of it need apply to this organism.

Reaction sequence 1:
1. Acetyl-CoA <=> Acetyl phosphate. Acetyl-CoA + Orthophosphate <=> CoA + Acetyl phosphate (R00230, EC 2.3.1.8). Catalysed by phosphate acetyltransferase: eutD (AXE85_07985).
2. Acetyl phosphate <=> Acetate. ATP + Acetate <=> ADP + Acetyl phosphate (R00315, EC 2.7.2.1). Catalysed by acetate kinase: AXE85_04905.

Further reactions:
* Acetoacetyl-CoA => Acetyl-CoA. 2 Acetyl-CoA <=> CoA + Acetoacetyl-CoA (R00238, EC 2.3.1.9). Catalysed by acetyl-CoA C-acetyltransferase: AXE85_00165.
* Acetyl-CoA => Pyruvate. 2 Reduced ferredoxin + Acetyl-CoA + CO2 + 2 H+ <=> 2 Oxidized ferredoxin + Pyruvate + CoA (R01196, EC 1.2.7.11). Catalysed by 2-oxoglutarate/2-oxoacid ferredoxin oxidoreductase subunit alpha: AXE85_06250; 2-oxoglutarate/2-oxoacid ferredoxin oxidoreductase subunit beta: AXE85_06245.
* Pyruvate => Phosphoenolpyruvate. ATP + Pyruvate + Orthophosphate <=> AMP + Phosphoenolpyruvate + Diphosphate (R00206, EC 2.7.9.1). Catalysed by pyruvate, orthophosphate dikinase: AXE85_06625.
* Phosphoenolpyruvate => Oxaloacetate. Orthophosphate + Oxaloacetate <=> H2O + Phosphoenolpyruvate + CO2 (R00345, EC 4.1.1.31). Catalysed by phosphoenolpyruvate carboxylase: AXE85_04975.
* Succinyl-CoA => 2-Oxoglutarate. 2 Reduced ferredoxin + Succinyl-CoA + CO2 + 2 H+ <=> 2 Oxidized ferredoxin + 2-Oxoglutarate + CoA (R01197, EC 1.2.7.11, 1.2.7.3). Catalysed by 2-oxoglutarate/2-oxoacid ferredoxin oxidoreductase subunit alpha: AXE85_06250; 2-oxoglutarate/2-oxoacid ferredoxin oxidoreductase subunit beta: AXE85_06245.
* 10-Formyltetrahydrofolate => 5,10-Methenyltetrahydrofolate. 5,10-Methenyltetrahydrofolate + H2O <=> 10-Formyltetrahydrofolate + H+ (R01655, EC 3.5.4.9). Catalysed by methylenetetrahydrofolate dehydrogenase (NADP+) / methenyltetrahydrofolate cyclohydrolase: AXE85_05250.
* 5,10-Methenyltetrahydrofolate => 5,10-Methylenetetrahydrofolate. 5,10-Methylenetetrahydrofolate + NADP+ <=> 5,10-Methenyltetrahydrofolate + NADPH (R01220, EC 1.5.1.5). Catalysed by methylenetetrahydrofolate dehydrogenase (NADP+) / methenyltetrahydrofolate cyclohydrolase: AXE85_05250.

Name of this pathway: Carbon fixation pathways in prokaryotes - Gemella sp. oral taxon 928
KEGG pathway got00720
Class: Metabolism > Energy metabolism

Modules complete in this genome:
* Phosphate acetyltransferase-acetate kinase pathway, acetyl-CoA => acetate (M00579)
